AGORA2 Neisseria cinerea ATCC 14685: Glycerophospholipid metabolism
Organism: Neisseria cinerea ATCC 14685
132 reactions and 14 genes.
Reactions are grouped by the subsystem they have in other AGORA2 strains.

reaction | equation | compartment | EC | gene rule | PMID
AIHPDCOATA: 14-methyl-hexa-decanoyl-ACP[acyl-carrier-protein] transferase | 14-methyl-hexa-decanoyl-ACP + CoA <-> acyl carrier protein + fa12coa,Anteiso-C17:0 CoA Anteisoheptadecanoyl-CoA | cytoplasm | 2.3.1.180 | g.2181.peg.1218 | -
2MBCOATA: 2-methylbutanoyl-CoA[acyl-carrier-protein] transferase | 2-methylbutanoyl-CoA(4-) + acyl carrier protein <-> 2-methylbutanoyl-ACP,2-methylbutyryl-ACP + CoA | cytoplasm | 2.3.1.180 | g.2181.peg.1218 | -
AIPDCOATA: 12-methyl-tetra-decanoyl-ACP[acyl-carrier-protein] transferase | 12-methyl-tetra-decanoyl-ACP + CoA <-> acyl carrier protein + fa4coa,Anteiso-C15:0 CoA Anteisopentadecanoyl-CoA | cytoplasm | 2.3.1.180 | g.2181.peg.1218 | -
IBCOATA: 2-methylpropionyl-CoA[acyl-carrier-protein] transferase | acyl carrier protein + isobutyryl-CoA(4-) <-> 2-methylpropionyl-ACP,isobutyryl-ACP + CoA | cytoplasm | 2.3.1.180 | g.2181.peg.1218 | -
IHDCOATA: 14-methyl-pentadecanoyl-ACP[acyl-carrier-protein] transferase | 14-methyl-pentadecanoyl-ACP + CoA <-> acyl carrier protein + fa6coa,Iso-C16:0 CoA Isohexadecanoyl-CoA | cytoplasm | 2.3.1.180 | g.2181.peg.1218 | -
IHPDCOATA: 15-methyl-hexa-decanoyl-ACP[acyl-carrier-protein] transferase | 15-methyl-hexa-decanoyl-ACP + CoA <-> acyl carrier protein + fa11coa, Iso-C17:0 CoA Isoheptadecanoyl-CoA | cytoplasm | 2.3.1.180 | g.2181.peg.1218 | -
IPDCOATA: 13-methyl-tetra-decanoyl-ACP[acyl-carrier-protein] transferase | 13-methyl-tetra-decanoyl-ACP + CoA <-> acyl carrier protein + fa3coa,Iso-C15:0 CoA Isopentadecanoyl-CoA | cytoplasm | 2.3.1.180 | g.2181.peg.1218 | -
ITDCOATA: 12-methyl-tridecanoyl-ACP[acyl-carrier-protein] transferase | 12-methyl-tridecanoyl-ACP + CoA <-> acyl carrier protein + fa1coa,Iso-C14:0 CoA Isotetradecanoyl-CoA | cytoplasm | 2.3.1.180 | g.2181.peg.1218 | -
IVCOATA: 3-methylbutanoyl-CoA[acyl-carrier-protein] transferase | acyl carrier protein + Isovaleryl-CoA <-> 3-methylbutanoyl-ACP,isovaleryl-ACP + CoA | cytoplasm | 2.3.1.180 | g.2181.peg.1218 | -
PMTCOATA: hexadecanoyl-ACP[acyl-carrier-protein] transferase | CoA + Palmitoyl-ACP (n-C16:0ACP) <-> acyl carrier protein + Palmitoyl-CoA (n-C16:0CoA) | cytoplasm | 2.3.1.180 | g.2181.peg.1218 | -
STCOATA: stearyl-ACP[acyl-carrier-protein] transferase | CoA + Octadecanoyl-ACP (n-C18:0ACP) <-> acyl carrier protein + Stearoyl-CoA (n-C18:0CoA) | cytoplasm | 2.3.1.180 | g.2181.peg.1218 | -
TDCOATA: tetradecanoyl-ACP[acyl-carrier-protein] transferase | CoA + Myristoyl-ACP (n-C14:0ACP) <-> acyl carrier protein + Tetradecanoyl-CoA (n-C14:0CoA) | cytoplasm | 2.3.1.180 | g.2181.peg.1218 | -
ACOAAGPAT140: myristoyl-1-acylglycerol-3-phosphate O-acyltransferase | 1-tetradecanoyl-sn-glycerol 3-phosphate + Tetradecanoyl-CoA (n-C14:0CoA) -> CoA + 1,2-ditetradecanoyl-sn-glycerol 3-phosphate | cytoplasm | 2.3.1.51 | g.2181.peg.1219 or g.2181.peg.34 | -
DASYN140: CDP-diacylglycerol synthetase (n-C14:0) | CTP + H+ + 1,2-ditetradecanoyl-sn-glycerol 3-phosphate -> CDP-1,2-ditetradecanoylglycerol + Diphosphate | cytoplasm | 2.7.7.41 | g.2181.peg.1188 | -
PGSA140: Phosphatidylglycerol synthase (n-C14:0) | CDP-1,2-ditetradecanoylglycerol + Glycerol 3-phosphate -> CMP + H+ + Phosphatidylglycerophosphate (ditetradecanoyl, n-C14:0) | cytoplasm | 2.7.8.5 | g.2181.peg.304 | -
PGPP140: phosphatidylglycerol phosphate phosphatase (n-C14:0) | H2O + Phosphatidylglycerophosphate (ditetradecanoyl, n-C14:0) -> Phosphatidylglycerol (ditetradecanoyl, n-C14:0) + phosphate | cytoplasm | 3.1.3.27 | g.2181.peg.1582 | -
CLPNS140: myristoyl-cardiolipin synthase | 2 Phosphatidylglycerol (ditetradecanoyl, n-C14:0) <-> cardiolipin (tetratetradecanoyl, n-C14:0) + Glycerol | cytoplasm | 2.7.8.- | g.2181.peg.1732 | -
CLPNS160: palmitoyl-cardiolipin synthase | 2 Phosphatidylglycerol (dihexadecanoyl, n-C16:0) <-> cardiolipin (tetrahexadecanoyl, n-C16:0) + Glycerol | cytoplasm | 2.7.8.- | g.2181.peg.1732 | -
CLPNS180: stearoyl-cardiolipin synthase | 2 Phosphatidylglycerol (dioctadecanoyl, n-C18:0) <-> cardiolipin (tetraoctadecanoyl, n-C18:0) + Glycerol | cytoplasm | 2.7.8.- | g.2181.peg.1732 | -
CLPNSAI15: anteisopentadecanoyl-cardiolipin synthase | 2 Phosphatidylglycerol (12-methyl-tetradecanoyl, anteiso-C15) <-> cardiolipin (12-methyl-tetradecanoyl, anteiso-C15) + Glycerol | cytoplasm | 2.7.8.- | g.2181.peg.1732 | -
CLPNSAI17: anteisoheptadecanoyl-cardiolipin synthase | 2 Phosphatidylglycerol (14-methyl-hexadecanoyl, anteiso-C17) <-> cardiolipin (14-methyl-hexadecanoyl, anteiso-C17) + Glycerol | cytoplasm | 2.7.8.- | g.2181.peg.1732 | -
CLPNSI14: isotetradecanoyl-cardiolipin synthase | 2 Phosphatidylglycerol (12-methyltridecanoyl, iso-C14) <-> cardiolipin (12-methyl-tridecanoyl, iso-C14) + Glycerol | cytoplasm | 2.7.8.- | g.2181.peg.1732 | -
CLPNSI15: isopentadecanoyl-cardiolipin synthase | 2 Phosphatidylglycerol (13-methyltetradecanoyl, iso-C15) <-> cardiolipin (13-methyl-tetradecanoyl, iso-C15) + Glycerol | cytoplasm | 2.7.8.- | g.2181.peg.1732 | -
CLPNSI16: isohexadecanoyl-cardiolipin synthase | 2 Phosphatidylglycerol (14-methylpentadecanoyl, iso-C16) <-> cardiolipin (14-methyl-pentadecanoyl, iso-C16) + Glycerol | cytoplasm | 2.7.8.- | g.2181.peg.1732 | -
CLPNSI17: isoheptadecanoyl-cardiolipin synthase | 2 Phosphatidylglycerol (15-methyl-hexadecanoyl, iso-C17) <-> cardiolipin (15-methyl-hexadecanoyl, iso-C17) + Glycerol | cytoplasm | 2.7.8.- | g.2181.peg.1732 | -
PSSA140: Phosphatidylserine syntase (n-C14:0) | CDP-1,2-ditetradecanoylglycerol + L-serine -> CMP + H+ + phosphatidylserine (ditetradecanoyl, n-C14:0) | cytoplasm | 2.7.8.8 | g.2181.peg.1903 | -
PSD140: Phosphatidylserine decarboxylase (n-C14:0) | H+ + phosphatidylserine (ditetradecanoyl, n-C14:0) -> CO2 + phosphatidylethanolamine (ditetradecanoyl, n-C14:0) | cytoplasm | 4.1.1.65 | g.2181.peg.1680 | -
ACOAAGPAT180: stearoyl-1-acylglycerol-3-phosphate O-acyltransferase | 1-octadecanoyl-sn-glycerol 3-phosphate + Stearoyl-CoA (n-C18:0CoA) -> CoA + 1,2-dioctadecanoyl-sn-glycerol 3-phosphate | cytoplasm | 2.3.1.51 | g.2181.peg.1219 or g.2181.peg.34 | -
DASYN180: CDP-diacylglycerol synthetase (n-C18:0) | CTP + H+ + 1,2-dioctadecanoyl-sn-glycerol 3-phosphate -> CDP-1,2-dioctadecanoylglycerol + Diphosphate | cytoplasm | 2.7.7.41 | g.2181.peg.1188 | -
PGSA180: Phosphatidylglycerol synthase (n-C18:0) | CDP-1,2-dioctadecanoylglycerol + Glycerol 3-phosphate -> CMP + H+ + Phosphatidylglycerophosphate (dioctadecanoyl, n-C18:0) | cytoplasm | 2.7.8.5 | g.2181.peg.304 | -
PGPP180: phosphatidylglycerol phosphate phosphatase (n-C18:0) | H2O + Phosphatidylglycerophosphate (dioctadecanoyl, n-C18:0) -> Phosphatidylglycerol (dioctadecanoyl, n-C18:0) + phosphate | cytoplasm | 3.1.3.27 | g.2181.peg.1582 | -
PSSA180: Phosphatidylserine syntase (n-C18:0) | CDP-1,2-dioctadecanoylglycerol + L-serine -> CMP + H+ + phosphatidylserine (dioctadecanoyl, n-C18:0) | cytoplasm | 2.7.8.8 | g.2181.peg.1903 | -
PSD180: Phosphatidylserine decarboxylase (n-C18:0) | H+ + phosphatidylserine (dioctadecanoyl, n-C18:0) -> CO2 + phosphatidylethanolamine (dioctadecanoyl, n-C18:0) | cytoplasm | 4.1.1.65 | g.2181.peg.1680 | -
ACOAAGPAT160: palmitoyl-1-acylglycerol-3-phosphate O-acyltransferase | 1-hexadecanoyl-sn-glycerol 3-phosphate + Palmitoyl-CoA (n-C16:0CoA) -> CoA + 1,2-dihexadecanoyl-sn-glycerol 3-phosphate | cytoplasm | 2.3.1.51 | g.2181.peg.34 or g.2181.peg.1219 | -
DASYN160: CDP-diacylglycerol synthetase (n-C16:0) | CTP + H+ + 1,2-dihexadecanoyl-sn-glycerol 3-phosphate -> CDP-1,2-dihexadecanoylglycerol + Diphosphate | cytoplasm | 2.7.7.41 | g.2181.peg.1188 | -
PGSA160: Phosphatidylglycerol synthase (n-C16:0) | CDP-1,2-dihexadecanoylglycerol + Glycerol 3-phosphate -> CMP + H+ + Phosphatidylglycerophosphate (dihexadecanoyl, n-C16:0) | cytoplasm | 2.7.8.5 | g.2181.peg.304 | -
PGPP160: phosphatidylglycerol phosphate phosphatase (n-C16:0) | H2O + Phosphatidylglycerophosphate (dihexadecanoyl, n-C16:0) -> Phosphatidylglycerol (dihexadecanoyl, n-C16:0) + phosphate | cytoplasm | 3.1.3.27 | g.2181.peg.1582 | -
PSSA160: Phosphatidylserine syntase (n-C16:0) | CDP-1,2-dihexadecanoylglycerol + L-serine -> CMP + H+ + phosphatidylserine (dihexadecanoyl, n-C16:0) | cytoplasm | 2.7.8.8 | g.2181.peg.1903 | -
PSD160: Phosphatidylserine decarboxylase (n-C16:0) | H+ + phosphatidylserine (dihexadecanoyl, n-C16:0) -> CO2 + phosphatidylethanolamine (dihexadecanoyl, n-C16:0) | cytoplasm | 4.1.1.65 | g.2181.peg.1680 | -
ACOAAGPATI14: isotetradecanoyl-1-acylglycerol-3-phosphate O-acyltransferase | 1-isotetradecanoyl-sn-glycerol 3-phosphate (12-methyl-tridecanoyl, iso-C14) + fa1coa,Iso-C14:0 CoA Isotetradecanoyl-CoA -> CoA + H+ + 1,2-diisotetradecanoyl-sn-glycerol 3-phosphate (12-methyl-tridecanoyl, iso-C14) | cytoplasm | 2.3.1.51 | g.2181.peg.34 or g.2181.peg.1219 | -
DASYNI14: isotetradecanoyl-phosphatidate cytidylyltransferase | CTP + H+ + 1,2-diisotetradecanoyl-sn-glycerol 3-phosphate (12-methyl-tridecanoyl, iso-C14) -> CDP-1,2-diisotetradecanoylglycerol (12-methyl-tridecanoyl, iso-C14) + Diphosphate | cytoplasm | 2.7.7.41 | g.2181.peg.1188 | -
PGSAI14: isotetradecanoyl-CDPdiacylglycerolsn-glycerol-3-phosphate 3-phosphatidyltransferase | CDP-1,2-diisotetradecanoylglycerol (12-methyl-tridecanoyl, iso-C14) + Glycerol 3-phosphate -> CMP + H+ + Phosphatidylglycerophosphate (12-methyltridecanoyl, iso-C14) | cytoplasm | 2.7.8.5 | g.2181.peg.304 | -
PGPPI14: isotetradecanoyl-Phosphatidylglycerophosphate phosphohydrolase | H2O + Phosphatidylglycerophosphate (12-methyltridecanoyl, iso-C14) -> Phosphatidylglycerol (12-methyltridecanoyl, iso-C14) + phosphate | cytoplasm | 3.1.3.27 | g.2181.peg.1582 | -
PSSAI14: isotetradecanoyl-CDPdiacylglycerol-serine O-phosphatidyltransferase | CDP-1,2-diisotetradecanoylglycerol (12-methyl-tridecanoyl, iso-C14) + L-serine -> CMP + H+ + Phosphatidylserine (12-methyl-tridecanoyl, iso-C14) | cytoplasm | 2.7.8.8 | g.2181.peg.1903 | -
PSDI14: isotetradecanoyl-phosphatidylserine decarboxylase | H+ + Phosphatidylserine (12-methyl-tridecanoyl, iso-C14) -> CO2 + Phosphatidylethanolamine (12-methyl-tridecanoyl, iso-C14) | cytoplasm | 4.1.1.65 | g.2181.peg.1680 | -
G3PATI14: isotetradecanoyl-glycerol-3-phosphate O-acyltransferase | Glycerol 3-phosphate + H+ + fa1coa,Iso-C14:0 CoA Isotetradecanoyl-CoA -> 1-isotetradecanoyl-sn-glycerol 3-phosphate (12-methyl-tridecanoyl, iso-C14) + CoA | cytoplasm | 2.3.1.15 | g.2181.peg.1290 and g.2181.peg.1028 | -
ACOAAGPATI15: isopentadecanoyl-1-acylglycerol-3-phosphate O-acyltransferase | 1-isopentadecanoyl-sn-glycerol 3-phosphate (13-methyl-tetradecanoyl, iso-C15) + fa3coa,Iso-C15:0 CoA Isopentadecanoyl-CoA -> CoA + H+ + 1,2-diisopentadecanoyl-sn-glycerol 3-phosphate (13-methyl-tetradecanoyl, iso-C15) | cytoplasm | 2.3.1.51 | g.2181.peg.34 or g.2181.peg.1219 | -
DASYNI15: isopentadecanoyl-phosphatidate cytidylyltransferase | CTP + H+ + 1,2-diisopentadecanoyl-sn-glycerol 3-phosphate (13-methyl-tetradecanoyl, iso-C15) -> CDP-1,2-diisopentadecanoylglycerol (13-methyl-tetradecanoyl, iso-C15) + Diphosphate | cytoplasm | 2.7.7.41 | g.2181.peg.1188 | -
PGSAI15: isopentadecanoyl-CDPdiacylglycerolsn-glycerol-3-phosphate 3-phosphatidyltransferase | CDP-1,2-diisopentadecanoylglycerol (13-methyl-tetradecanoyl, iso-C15) + Glycerol 3-phosphate -> CMP + H+ + Phosphatidylglycerophosphate (13-methyltetradecanoyl, iso-C15) | cytoplasm | 2.7.8.5 | g.2181.peg.304 | -
PGPPI15: isopentadecanoyl-Phosphatidylglycerophosphate phosphohydrolase | H2O + Phosphatidylglycerophosphate (13-methyltetradecanoyl, iso-C15) -> Phosphatidylglycerol (13-methyltetradecanoyl, iso-C15) + phosphate | cytoplasm | 3.1.3.27 | g.2181.peg.1582 | -
PSSAI15: isopentadecanoyl-CDPdiacylglycerol-serine O-phosphatidyltransferase | CDP-1,2-diisopentadecanoylglycerol (13-methyl-tetradecanoyl, iso-C15) + L-serine -> CMP + H+ + Phosphatidylserine (13-methyl-tetradecanoyl, iso-C15) | cytoplasm | 2.7.8.8 | g.2181.peg.1903 | -
PSDI15: isopentadecanoyl-phosphatidylserine decarboxylase | H+ + Phosphatidylserine (13-methyl-tetradecanoyl, iso-C15) -> CO2 + Phosphatidylethanolamine (13-methyl-tetradecanoyl, iso-C15) | cytoplasm | 4.1.1.65 | g.2181.peg.1680 | -
G3PATI15: isopentadecanoyl-glycerol-3-phosphate O-acyltransferase | Glycerol 3-phosphate + H+ + fa3coa,Iso-C15:0 CoA Isopentadecanoyl-CoA -> 1-isopentadecanoyl-sn-glycerol 3-phosphate (13-methyl-tetradecanoyl, iso-C15) + CoA | cytoplasm | 2.3.1.15 | g.2181.peg.1028 and g.2181.peg.1290 | -
ACOAAGPATI17: isoheptadecanoyl-1-acylglycerol-3-phosphate O-acyltransferase | 1-isoheptadecanoyl-sn-glycerol 3-phosphate (15-methyl-hexadecanoyl, iso-C17) + fa11coa, Iso-C17:0 CoA Isoheptadecanoyl-CoA -> CoA + 1,2-diisoheptadecanoyl-sn-glycerol 3-phosphate (15-methyl-hexadecanoyl, iso-C17) | cytoplasm | 2.3.1.51 | g.2181.peg.1219 or g.2181.peg.34 | -
DASYNI17: isoheptadecanoyl-phosphatidate cytidylyltransferase | CTP + H+ + 1,2-diisoheptadecanoyl-sn-glycerol 3-phosphate (15-methyl-hexadecanoyl, iso-C17) -> CDP-1,2-diisoheptadecanoylglycerol (15-methyl-hexadecanoyl, iso-C17) + Diphosphate | cytoplasm | 2.7.7.41 | g.2181.peg.1188 | -
PGSAI17: isoheptadecanoyl-CDPdiacylglycerolsn-glycerol-3-phosphate 3-phosphatidyltransferase | CDP-1,2-diisoheptadecanoylglycerol (15-methyl-hexadecanoyl, iso-C17) + Glycerol 3-phosphate -> CMP + H+ + Phosphatidylglycerophosphate (15-methyl-hexadecanoyl, iso-C17) | cytoplasm | 2.7.8.5 | g.2181.peg.304 | -
PGPPI17: isoheptadecanoyl-Phosphatidylglycerophosphate phosphohydrolase | H2O + Phosphatidylglycerophosphate (15-methyl-hexadecanoyl, iso-C17) -> Phosphatidylglycerol (15-methyl-hexadecanoyl, iso-C17) + phosphate | cytoplasm | 3.1.3.27 | g.2181.peg.1582 | -
PSSAI17: isoheptadecanoyl-CDPdiacylglycerol-serine O-phosphatidyltransferase | CDP-1,2-diisoheptadecanoylglycerol (15-methyl-hexadecanoyl, iso-C17) + L-serine -> CMP + H+ + Phosphatidylserine (15-methyl-hexadecanoyl, iso-C17) | cytoplasm | 2.7.8.8 | g.2181.peg.1903 | -
PSDI17: isoheptadecanoyl-phosphatidylserine decarboxylase | H+ + Phosphatidylserine (15-methyl-hexadecanoyl, iso-C17) -> CO2 + Phosphatidylethanolamine (15-methyl-hexadecanoyl, iso-C17) | cytoplasm | 4.1.1.65 | g.2181.peg.1680 | -
G3PATI17: isoheptadecanoyl-glycerol-3-phosphate O-acyltransferase | Glycerol 3-phosphate + fa11coa, Iso-C17:0 CoA Isoheptadecanoyl-CoA -> 1-isoheptadecanoyl-sn-glycerol 3-phosphate (15-methyl-hexadecanoyl, iso-C17) + CoA | cytoplasm | 2.3.1.15 | g.2181.peg.1028 and g.2181.peg.1290 | -
ACOAAGPATI16: isohexadecanoyl-1-acylglycerol-3-phosphate O-acyltransferase | 1-isohexadecanoyl-sn-glycerol 3-phosphate (14-methyl-pentadecanoyl, iso-C16) + fa6coa,Iso-C16:0 CoA Isohexadecanoyl-CoA -> CoA + H+ + 1,2-diisohexadecanoyl-sn-glycerol 3-phosphate (14-methyl-pentadecanoyl, iso-C16) | cytoplasm | 2.3.1.51 | g.2181.peg.34 or g.2181.peg.1219 | -
DASYNI16: isohexadecanoyl-phosphatidate cytidylyltransferase | CTP + H+ + 1,2-diisohexadecanoyl-sn-glycerol 3-phosphate (14-methyl-pentadecanoyl, iso-C16) -> CDP-1,2-diisohexadecanoylglycerol (14-methyl-pentadecanoyl, iso-C16) + Diphosphate | cytoplasm | 2.7.7.41 | g.2181.peg.1188 | -
PGSAI16: isohexadecanoyl-CDPdiacylglycerolsn-glycerol-3-phosphate 3-phosphatidyltransferase | CDP-1,2-diisohexadecanoylglycerol (14-methyl-pentadecanoyl, iso-C16) + Glycerol 3-phosphate -> CMP + H+ + Phosphatidylglycerophosphate (14-methylpentadecanoyl, iso-C16) | cytoplasm | 2.7.8.5 | g.2181.peg.304 | -
PGPPI16: isohexadecanoyl-Phosphatidylglycerophosphate phosphohydrolase | H2O + Phosphatidylglycerophosphate (14-methylpentadecanoyl, iso-C16) -> Phosphatidylglycerol (14-methylpentadecanoyl, iso-C16) + phosphate | cytoplasm | 3.1.3.27 | g.2181.peg.1582 | -
PSSAI16: isohexadecanoyl-CDPdiacylglycerol-serine O-phosphatidyltransferase | CDP-1,2-diisohexadecanoylglycerol (14-methyl-pentadecanoyl, iso-C16) + L-serine -> CMP + H+ + Phosphatidylserine (14-methyl-pentadecanoyl, iso-C16) | cytoplasm | 2.7.8.8 | g.2181.peg.1903 | -
PSDI16: isohexadecanoyl-phosphatidylserine decarboxylase | H+ + Phosphatidylserine (14-methyl-pentadecanoyl, iso-C16) -> CO2 + Phosphatidylethanolamine (14-methyl-pentadecanoyl, iso-C16) | cytoplasm | 4.1.1.65 | g.2181.peg.1680 | -
G3PATI16: isohexadecanoyl-glycerol-3-phosphate O-acyltransferase | Glycerol 3-phosphate + H+ + fa6coa,Iso-C16:0 CoA Isohexadecanoyl-CoA -> 1-isohexadecanoyl-sn-glycerol 3-phosphate (14-methyl-pentadecanoyl, iso-C16) + CoA | cytoplasm | 2.3.1.15 | g.2181.peg.1290 and g.2181.peg.1028 | -
ACOAAGPATAI15: anteisopentadecanoyl-1-acylglycerol-3-phosphate O-acyltransferase | 1-anteisopentadecanoyl-sn-glycerol 3-phosphate (12-methyl-tetradecanoyl, anteiso-C15) + fa4coa,Anteiso-C15:0 CoA Anteisopentadecanoyl-CoA -> CoA + H+ + 1,2-dianteisopentadecanoyl-sn-glycerol 3-phosphate (12-methyl-tetradecanoyl, anteiso-C15) | cytoplasm | 2.3.1.51 | g.2181.peg.34 or g.2181.peg.1219 | -
DASYNAI15: anteisopentadecanoyl-phosphatidate cytidylyltransferase | CTP + H+ + 1,2-dianteisopentadecanoyl-sn-glycerol 3-phosphate (12-methyl-tetradecanoyl, anteiso-C15) -> CDP-1,2-dianteisopentadecanoylglycerol (12-methyl-tetradecanoyl, anteiso-C15) + Diphosphate | cytoplasm | 2.7.7.41 | g.2181.peg.1188 | -
PGSAAI15: anteisopentadecanoyl-CDPdiacylglycerolsn-glycerol-3-phosphate 3-phosphatidyltransferase | CDP-1,2-dianteisopentadecanoylglycerol (12-methyl-tetradecanoyl, anteiso-C15) + Glycerol 3-phosphate -> CMP + H+ + Phosphatidylglycerophosphate (12-methyl-tetradecanoyl, anteiso-C15) | cytoplasm | 2.7.8.5 | g.2181.peg.304 | -
PGPPAI15: anteisopentadecanoyl-Phosphatidylglycerophosphate phosphohydrolase | H2O + Phosphatidylglycerophosphate (12-methyl-tetradecanoyl, anteiso-C15) -> Phosphatidylglycerol (12-methyl-tetradecanoyl, anteiso-C15) + phosphate | cytoplasm | 3.1.3.27 | g.2181.peg.1582 | -
PSSAAI15: anteisopentadecanoyl-CDPdiacylglycerol-serine O-phosphatidyltransferase | CDP-1,2-dianteisopentadecanoylglycerol (12-methyl-tetradecanoyl, anteiso-C15) + L-serine -> CMP + H+ + Phosphatidylserine (12-methyl-tetradecanoyl, anteiso-C15) | cytoplasm | 2.7.8.8 | g.2181.peg.1903 | -
PSDAI15: anteisopentadecanoyl-phosphatidylserine decarboxylase | H+ + Phosphatidylserine (12-methyl-tetradecanoyl, anteiso-C15) -> CO2 + Phosphatidylethanolamine (12-methyl-tetradecanoyl, anteiso-C15) | cytoplasm | 4.1.1.65 | g.2181.peg.1680 | -
G3PATAI15: anteisopentadecanoyl-glycerol-3-phosphate O-acyltransferase | fa4coa,Anteiso-C15:0 CoA Anteisopentadecanoyl-CoA + Glycerol 3-phosphate + H+ -> 1-anteisopentadecanoyl-sn-glycerol 3-phosphate (12-methyl-tetradecanoyl, anteiso-C15) + CoA | cytoplasm | 2.3.1.15 | g.2181.peg.1290 and g.2181.peg.1028 | -
ACOAAGPATAI17: anteisoheptadecanoyl-1-acylglycerol-3-phosphate O-acyltransferase | 1-anteisoheptadecanoyl-sn-glycerol 3-phosphate (14-methyl-hexadecanoyl, anteiso-C17) + fa12coa,Anteiso-C17:0 CoA Anteisoheptadecanoyl-CoA -> CoA + 1,2-dianteisoheptadecanoyl-sn-glycerol 3-phosphate (14-methyl-hexadecanoyl, anteiso-C17) | cytoplasm | 2.3.1.51 | g.2181.peg.34 or g.2181.peg.1219 | -
DASYNAI17: anteisoheptadecanoyl-phosphatidate cytidylyltransferase | CTP + H+ + 1,2-dianteisoheptadecanoyl-sn-glycerol 3-phosphate (14-methyl-hexadecanoyl, anteiso-C17) -> CDP-1,2-dianteisoheptadecanoylglycerol (14-methyl-hexadecanoyl, anteiso-C17) + Diphosphate | cytoplasm | 2.7.7.41 | g.2181.peg.1188 | -
PGSAAI17: anteisoheptadecanoyl-CDPdiacylglycerolsn-glycerol-3-phosphate 3-phosphatidyltransferase | CDP-1,2-dianteisoheptadecanoylglycerol (14-methyl-hexadecanoyl, anteiso-C17) + Glycerol 3-phosphate -> CMP + H+ + Phosphatidylglycerophosphate (14-methyl-hexadecanoyl, anteiso-C17) | cytoplasm | 2.7.8.5 | g.2181.peg.304 | -
PGPPAI17: anteisoheptadecanoyl-Phosphatidylglycerophosphate phosphohydrolase | H2O + Phosphatidylglycerophosphate (14-methyl-hexadecanoyl, anteiso-C17) -> Phosphatidylglycerol (14-methyl-hexadecanoyl, anteiso-C17) + phosphate | cytoplasm | 3.1.3.27 | g.2181.peg.1582 | -
PSSAAI17: anteisoheptadecanoyl-CDPdiacylglycerol-serine O-phosphatidyltransferase | CDP-1,2-dianteisoheptadecanoylglycerol (14-methyl-hexadecanoyl, anteiso-C17) + L-serine -> CMP + H+ + Phosphatidylserine (14-methyl-hexadecanoyl, anteiso-C17) | cytoplasm | 2.7.8.8 | g.2181.peg.1903 | -
PSDAI17: anteisoheptadecanoyl-phosphatidylserine decarboxylase | H+ + Phosphatidylserine (14-methyl-hexadecanoyl, anteiso-C17) -> CO2 + Phosphatidylethanolamine (14-methyl-hexadecanoyl, anteiso-C17) | cytoplasm | 4.1.1.65 | g.2181.peg.1680 | -
G3PATAI17: anteisoheptadecanoyl-glycerol-3-phosphate O-acyltransferase | fa12coa,Anteiso-C17:0 CoA Anteisoheptadecanoyl-CoA + Glycerol 3-phosphate -> 1-anteisoheptadecanoyl-sn-glycerol 3-phosphate (14-methyl-hexadecanoyl, anteiso-C17) + CoA | cytoplasm | 2.3.1.15 | g.2181.peg.1028 and g.2181.peg.1290 | -
CHCOAL: 6-carboxyhexanoate-CoA ligase | ATP + CoA + Pimelate -> AMP + Pimeloyl-CoA + Diphosphate | cytoplasm | 6.2.1.14 | - | -
DAGK120: diacylglycerol kinase (n-C12:0) | 1,2-Diacyl-sn-glycerol (didodecanoyl, n-C12:0) + ATP -> ADP + H+ + 1,2-didodecanoyl-sn-glycerol 3-phosphate | cytoplasm | 2.7.1.107 | g.2181.peg.1398 | -
DASYN120: CDP-diacylglycerol synthetase (n-C12:0) | CTP + H+ + 1,2-didodecanoyl-sn-glycerol 3-phosphate -> CDP-1,2-didodecanoylglycerol + Diphosphate | cytoplasm | 2.7.7.41 | g.2181.peg.1188 | -
PGSA120: Phosphatidylglycerol synthase (n-C12:0) | CDP-1,2-didodecanoylglycerol + Glycerol 3-phosphate -> CMP + H+ + Phosphatidylglycerophosphate (didodecanoyl, n-C12:0) | cytoplasm | 2.7.8.5 | g.2181.peg.304 | -
PGPP120: phosphatidylglycerol phosphate phosphatase (n-C14:0) | H2O + Phosphatidylglycerophosphate (didodecanoyl, n-C12:0) -> Phosphatidylglycerol (didodecanoyl, n-C12:0) + phosphate | cytoplasm | 3.1.3.27 | g.2181.peg.1582 | -
PSSA120: Phosphatidylserine syntase (n-C12:0) | CDP-1,2-didodecanoylglycerol + L-serine -> CMP + H+ + phosphatidylserine (didodecanoyl, n-C12:0) | cytoplasm | 2.7.8.8 | g.2181.peg.1903 | -
PSD120: Phosphatidylserine decarboxylase (n-C12:0) | H+ + phosphatidylserine (didodecanoyl, n-C12:0) -> CO2 + phosphatidylethanolamine (didodecanoyl, n-C12:0) | cytoplasm | 4.1.1.65 | g.2181.peg.1680 | -
DAGK140: diacylglycerol kinase (n-C14:0) | 1,2-Diacyl-sn-glycerol (ditetradecanoyl, n-C14:0) + ATP -> ADP + H+ + 1,2-ditetradecanoyl-sn-glycerol 3-phosphate | cytoplasm | 2.7.1.107 | g.2181.peg.1398 | -
DAGK141: diacylglycerol kinase (n-C14:1) | 1,2-Diacyl-sn-glycerol (ditetradec-7-enoyl, n-C14:1) + ATP -> ADP + H+ + 1,2-ditetradec-7-enoyl-sn-glycerol 3-phosphate | cytoplasm | 2.7.1.107 | g.2181.peg.1398 | -
DASYN141: CDP-diacylglycerol synthetase (n-C14:1) | CTP + H+ + 1,2-ditetradec-7-enoyl-sn-glycerol 3-phosphate -> CDP-1,2-ditetradec-7-enoylglycerol + Diphosphate | cytoplasm | 2.7.7.41 | g.2181.peg.1188 | -
PGSA141: Phosphatidylglycerol synthase (n-C14:1) | CDP-1,2-ditetradec-7-enoylglycerol + Glycerol 3-phosphate -> CMP + H+ + Phosphatidylglycerophosphate (ditetradec-7-enoyl, n-C14:1) | cytoplasm | 2.7.8.5 | g.2181.peg.304 | -
PGPP141: phosphatidylglycerol phosphate phosphatase (n-C14:1) | H2O + Phosphatidylglycerophosphate (ditetradec-7-enoyl, n-C14:1) -> Phosphatidylglycerol (ditetradec-7-enoyl, n-C14:1) + phosphate | cytoplasm | 3.1.3.27 | g.2181.peg.1582 | -
PSSA141: Phosphatidylserine syntase (n-C14:1) | CDP-1,2-ditetradec-7-enoylglycerol + L-serine -> CMP + H+ + phosphatidylserine (ditetradec-7-enoyl, n-C14:1) | cytoplasm | 2.7.8.8 | g.2181.peg.1903 | -
PSD141: Phosphatidylserine decarboxylase (n-C14:1) | H+ + phosphatidylserine (ditetradec-7-enoyl, n-C14:1) -> CO2 + phosphatidylethanolamine (ditetradec-7-enoyl, n-C14:1) | cytoplasm | 4.1.1.65 | g.2181.peg.1680 | -
DAGK160: diacylglycerol kinase (n-C16:0) | 1,2-Diacyl-sn-glycerol (dihexadecanoyl, n-C16:0) + ATP -> ADP + H+ + 1,2-dihexadecanoyl-sn-glycerol 3-phosphate | cytoplasm | 2.7.1.107 | g.2181.peg.1398 | -
DAGK161: diacylglycerol kinase (n-C16:1) | 1,2-Diacyl-sn-glycerol (dihexadec-9-enoyl, n-C16:1) + ATP -> ADP + H+ + 1,2-dihexadec-9-enoyl-sn-glycerol 3-phosphate | cytoplasm | 2.7.1.107 | g.2181.peg.1398 | -
DASYN161: CDP-diacylglycerol synthetase (n-C16:1) | CTP + H+ + 1,2-dihexadec-9-enoyl-sn-glycerol 3-phosphate -> CDP-1,2-dihexadec-9-enoylglycerol + Diphosphate | cytoplasm | 2.7.7.41 | g.2181.peg.1188 | -
PGSA161: Phosphatidylglycerol synthase (n-C16:1) | CDP-1,2-dihexadec-9-enoylglycerol + Glycerol 3-phosphate -> CMP + H+ + Phosphatidylglycerophosphate (dihexadec-9-enoyl, n-C16:1) | cytoplasm | 2.7.8.5 | g.2181.peg.304 | -
PGPP161: phosphatidylglycerol phosphate phosphatase (n-C16:1) | H2O + Phosphatidylglycerophosphate (dihexadec-9-enoyl, n-C16:1) -> Phosphatidylglycerol (dihexadec-9-enoyl, n-C16:1) + phosphate | cytoplasm | 3.1.3.27 | g.2181.peg.1582 | -
PSSA161: Phosphatidylserine syntase (n-C16:1) | CDP-1,2-dihexadec-9-enoylglycerol + L-serine -> CMP + H+ + phosphatidylserine (dihexadec-9-enoyl, n-C16:1) | cytoplasm | 2.7.8.8 | g.2181.peg.1903 | -
PSD161: Phosphatidylserine decarboxylase (n-C16:1) | H+ + phosphatidylserine (dihexadec-9-enoyl, n-C16:1) -> CO2 + phosphatidylethanolamine (dihexadec-9enoyl, n-C16:1) | cytoplasm | 4.1.1.65 | g.2181.peg.1680 | -
DAGK180: diacylglycerol kinase (n-C18:0) | 1,2-Diacyl-sn-glycerol (dioctadecanoyl, n-C18:0) + ATP -> ADP + H+ + 1,2-dioctadecanoyl-sn-glycerol 3-phosphate | cytoplasm | 2.7.1.107 | g.2181.peg.1398 | -
DAGK181: diacylglycerol kinase (n-C18:1) | 1,2-Diacyl-sn-glycerol (dioctadec-11-enoyl, n-C18:1) + ATP -> ADP + H+ + 1,2-dioctadec-11-enoyl-sn-glycerol 3-phosphate | cytoplasm | 2.7.1.107 | g.2181.peg.1398 | -
DASYN181: CDP-diacylglycerol synthetase (n-C18:1) | CTP + H+ + 1,2-dioctadec-11-enoyl-sn-glycerol 3-phosphate -> CDP-1,2-dioctadec-11-enoylglycerol + Diphosphate | cytoplasm | 2.7.7.41 | g.2181.peg.1188 | -
PGSA181: Phosphatidylglycerol synthase (n-C18:1) | CDP-1,2-dioctadec-11-enoylglycerol + Glycerol 3-phosphate -> CMP + H+ + Phosphatidylglycerophosphate (dioctadec-11-enoyl, n-C18:1) | cytoplasm | 2.7.8.5 | g.2181.peg.304 | -
PGPP181: phosphatidylglycerol phosphate phosphatase (n-C18:1) | H2O + Phosphatidylglycerophosphate (dioctadec-11-enoyl, n-C18:1) -> Phosphatidylglycerol (dioctadec-11-enoyl, n-C18:1) + phosphate | cytoplasm | 3.1.3.27 | g.2181.peg.1582 | -
PSSA181: Phosphatidylserine syntase (n-C18:1) | CDP-1,2-dioctadec-11-enoylglycerol + L-serine -> CMP + H+ + phosphatidylserine (dioctadec-11-enoyl, n-C18:1) | cytoplasm | 2.7.8.8 | g.2181.peg.1903 | -
PSD181: Phosphatidylserine decarboxylase (n-C18:1) | H+ + phosphatidylserine (dioctadec-11-enoyl, n-C18:1) -> CO2 + phosphatidylethanolamine (dioctadec-11-enoyl, n-C18:1) | cytoplasm | 4.1.1.65 | g.2181.peg.1680 | -
G3PAT120: glycerol-3-phosphate acyltransferase (C12:0) | Dodecanoyl-ACP (n-C12:0ACP) + Glycerol 3-phosphate -> 1-acyl-sn-glycerol 3-phosphate(2-) + acyl carrier protein | cytoplasm | 2.3.1.15 | g.2181.peg.1290 and g.2181.peg.1028 | -
AGPAT120: 1-tetradecanoyl-sn-glycerol 3-phosphate O-acyltransferase (n-C12:0) | 1-acyl-sn-glycerol 3-phosphate(2-) + Dodecanoyl-ACP (n-C12:0ACP) -> acyl carrier protein + 1,2-didodecanoyl-sn-glycerol 3-phosphate | cytoplasm | 2.3.1.51 | g.2181.peg.1219 or g.2181.peg.34 | -
G3PAT140: glycerol-3-phosphate acyltransferase (C14:0) | Glycerol 3-phosphate + Myristoyl-ACP (n-C14:0ACP) -> 1-tetradecanoyl-sn-glycerol 3-phosphate + acyl carrier protein | cytoplasm | 2.3.1.15 | g.2181.peg.1290 and g.2181.peg.1028 | -
AGPAT140: 1-tetradecanoyl-sn-glycerol 3-phosphate O-acyltransferase (n-C14:0) | 1-tetradecanoyl-sn-glycerol 3-phosphate + Myristoyl-ACP (n-C14:0ACP) -> acyl carrier protein + 1,2-ditetradecanoyl-sn-glycerol 3-phosphate | cytoplasm | 2.3.1.51 | g.2181.peg.1219 or g.2181.peg.34 | -
G3PAT141: glycerol-3-phosphate acyltransferase (C14:1) | Glycerol 3-phosphate + cis-tetradec-7-enoyl-[acyl-carrier protein] (n-C14:1) -> 1-tetradec-7-enoyl-sn-glycerol 3-phosphate + acyl carrier protein | cytoplasm | 2.3.1.15 | g.2181.peg.1290 and g.2181.peg.1028 | -
AGPAT141: 1-tetradec-7-enoyl-sn-glycerol 3-phosphate O-acyltransferase (n-C14:1) | 1-tetradec-7-enoyl-sn-glycerol 3-phosphate + cis-tetradec-7-enoyl-[acyl-carrier protein] (n-C14:1) -> acyl carrier protein + 1,2-ditetradec-7-enoyl-sn-glycerol 3-phosphate | cytoplasm | 2.3.1.51 | g.2181.peg.34 or g.2181.peg.1219 | -
G3PAT160: glycerol-3-phosphate acyltransferase (C16:0) | Glycerol 3-phosphate + Palmitoyl-ACP (n-C16:0ACP) -> 1-hexadecanoyl-sn-glycerol 3-phosphate + acyl carrier protein | cytoplasm | 2.3.1.15 | g.2181.peg.1028 and g.2181.peg.1290 | -
AGPAT160: 1-hexadecanoyl-sn-glycerol 3-phosphate O-acyltransferase (n-C16:0) | 1-hexadecanoyl-sn-glycerol 3-phosphate + Palmitoyl-ACP (n-C16:0ACP) -> acyl carrier protein + 1,2-dihexadecanoyl-sn-glycerol 3-phosphate | cytoplasm | 2.3.1.51 | g.2181.peg.1219 or g.2181.peg.34 | -
G3PAT161: glycerol-3-phosphate acyltransferase (C16:1) | Glycerol 3-phosphate + cis-hexadec-9-enoyl-[acyl-carrier protein] (n-C16:1) -> 1-hexadec-9-enoyl-sn-glycerol 3-phosphate + acyl carrier protein | cytoplasm | 2.3.1.15 | g.2181.peg.1290 and g.2181.peg.1028 | -
AGPAT161: 1-hexadec-7-enoyl-sn-glycerol 3-phosphate O-acyltransferase (n-C16:1) | 1-hexadec-9-enoyl-sn-glycerol 3-phosphate + cis-hexadec-9-enoyl-[acyl-carrier protein] (n-C16:1) -> acyl carrier protein + 1,2-dihexadec-9-enoyl-sn-glycerol 3-phosphate | cytoplasm | 2.3.1.51 | g.2181.peg.34 or g.2181.peg.1219 | -
G3PAT180: glycerol-3-phosphate acyltransferase (C18:0) | Glycerol 3-phosphate + Octadecanoyl-ACP (n-C18:0ACP) -> 1-octadecanoyl-sn-glycerol 3-phosphate + acyl carrier protein | cytoplasm | 2.3.1.15 | g.2181.peg.1290 and g.2181.peg.1028 | -
AGPAT180: 1-octadecanoyl-sn-glycerol 3-phosphate O-acyltransferase (n-C18:0) | 1-octadecanoyl-sn-glycerol 3-phosphate + Octadecanoyl-ACP (n-C18:0ACP) -> acyl carrier protein + 1,2-dioctadecanoyl-sn-glycerol 3-phosphate | cytoplasm | 2.3.1.51 | g.2181.peg.34 or g.2181.peg.1219 | -
G3PAT181: glycerol-3-phosphate acyltransferase (C18:1) | Glycerol 3-phosphate + cis-octadec-11-enoyl-[acyl-carrier protein] (n-C18:1) -> 1-octadec-11-enoyl-sn-glycerol 3-phosphate + acyl carrier protein | cytoplasm | 2.3.1.15 | g.2181.peg.1290 and g.2181.peg.1028 | -
AGPAT181: 1-octadec-7-enoyl-sn-glycerol 3-phosphate O-acyltransferase (n-C18:1) | 1-octadec-11-enoyl-sn-glycerol 3-phosphate + cis-octadec-11-enoyl-[acyl-carrier protein] (n-C18:1) -> acyl carrier protein + 1,2-dioctadec-11-enoyl-sn-glycerol 3-phosphate | cytoplasm | 2.3.1.51 | g.2181.peg.1219 or g.2181.peg.34 | -
G3PD1: Glycerol-3-Phosphate Dehydrogenase (NAD) | Glycerol 3-phosphate + NAD+ <-> Dihydroxyacetone phosphate + H+ + NADH | cytoplasm | 1.1.1.94 | g.2181.peg.253 or g.2181.peg.253 | -
G3PD2: glycerol-3-phosphate dehydrogenase (NADP) | Glycerol 3-phosphate + NADP+ -> Dihydroxyacetone phosphate + H+ + NADPH | cytoplasm | 1.1.1.94 | g.2181.peg.253 or g.2181.peg.253 | -
IAHDGK: anteisoheptadecanoyl-Diacylglycerol kinase | 1,2-Dianteisoheptadecanoyl-sn-glycerol + ATP -> ADP + H+ + 1,2-dianteisoheptadecanoyl-sn-glycerol 3-phosphate (14-methyl-hexadecanoyl, anteiso-C17) | cytoplasm | 2.7.1.107 | g.2181.peg.1398 | -
IAPDGK: anteisopentadecanoyl-Diacylglycerol kinase | 1,2-Dianteisopentadecanoyl-sn-glycerol + ATP -> ADP + H+ + 1,2-dianteisopentadecanoyl-sn-glycerol 3-phosphate (12-methyl-tetradecanoyl, anteiso-C15) | cytoplasm | 2.7.1.107 | g.2181.peg.1398 | -
IHDGK: isoheptadecanoyl-Diacylglycerol kinase | 1,2-Diisoheptadecanoyl-sn-glycerol + ATP -> ADP + H+ + 1,2-diisoheptadecanoyl-sn-glycerol 3-phosphate (15-methyl-hexadecanoyl, iso-C17) | cytoplasm | 2.7.1.107 | g.2181.peg.1398 | -
IHXDGK: isohexadecanoyl-Diacylglycerol kinase | 1,2-Diisohexadecanoyl-sn-glycerol + ATP -> ADP + H+ + 1,2-diisohexadecanoyl-sn-glycerol 3-phosphate (14-methyl-pentadecanoyl, iso-C16) | cytoplasm | 2.7.1.107 | g.2181.peg.1398 | -
IPDGK: isopentadecanoyl-Diacylglycerol kinase | 1,2-Diisopentadecanoyl-sn-glycerol + ATP -> ADP + H+ + 1,2-diisopentadecanoyl-sn-glycerol 3-phosphate (13-methyl-tetradecanoyl, iso-C15) | cytoplasm | 2.7.1.107 | g.2181.peg.1398 | -
ITDGK: isotetradecanoyl-Diacylglycerol kinase | 1,2-Diisotetradecanoyl-sn-glycerol + ATP -> ADP + H+ + 1,2-diisotetradecanoyl-sn-glycerol 3-phosphate (12-methyl-tridecanoyl, iso-C14) | cytoplasm | 2.7.1.107 | g.2181.peg.1398 | -
PETHCT: Phosphoethanolamine Cytidyltransferase | CTP + O-phosphonatoethanaminium(1-) + H+ -> CDP-ethanolamine(1-) + Diphosphate | cytoplasm | 2.7.7.14 | g.2181.peg.371 | -

Genes: g.2181.peg.1218, g.2181.peg.1219, g.2181.peg.34, g.2181.peg.1732, g.2181.peg.1398, g.2181.peg.1188, g.2181.peg.1290, g.2181.peg.1028, g.2181.peg.253, g.2181.peg.371, g.2181.peg.1582, g.2181.peg.304, g.2181.peg.1680, g.2181.peg.1903